Organism: Rhodococcus spongiicola. Proteins placed by automatic annotation (unreviewed entries).

Member: molybdopterin molybdotransferase (EC 2.10.1.1). Genes: EF834_06455 (A0A3S3CSM1), EF834_06145 (A0A438B132), EF834_02440 (A0A438B5U1)
  adenylyl-molybdopterin + molybdate = Mo-molybdopterin + AMP + H(+) [RHEA:35047]
Member: GTP 3',8-cyclase (EC 4.1.99.22). Genes: moaA (EF834_06460, A0A3S3A8T2)
  GTP + AH2 + S-adenosyl-L-methionine = (8S)-3',8-cyclo-7,8-dihydroguanosine 5'-triphosphate + 5'-deoxyadenosine + L-methionine + A + H(+) [RHEA:49576]
Member: cyclic pyranopterin monophosphate synthase (EC 4.6.1.17). Genes: moaC (EF834_06450, A0A3S3ZNZ8)
  (8S)-3',8-cyclo-7,8-dihydroguanosine 5'-triphosphate = cyclic pyranopterin phosphate + diphosphate [RHEA:49580]

Pathway: molybdopterin biosynthesis (cofactor biosynthesis) in Rhodococcus spongiicola.
